IMP biosynthesis via salvage pathway in Hortaea werneckii EXF-2000

Class: Purine metabolism. Proteins placed by automatic annotation (unreviewed entries).

Other members. Genes: BTJ68_08096 (A0A1Z5TD49), BTJ68_02384 (A0A1Z5TPJ2)
